# Metabolism of xenobiotics by cytochrome P450 - Lepisosteus oculatus (spotted gar)
KEGG pathway loc00980
Organism: Lepisosteus oculatus (spotted gar) (Eukaryotes > Animals > Fishes > other Actinopterygii)
Genes are placed on KEGG's reference pathway by orthology. The organism may not use every step.
Class: Metabolism > Xenobiotics biodegradation and metabolism

Reactions:
  (1R,2S)-Naphthalene 1,2-oxide => (1R)-Hydroxy-(2R)-glutathionyl-1,2-dihydronaphthalene. (1R,2S)-Naphthalene 1,2-oxide + Glutathione <=> (1R)-Hydroxy-(2R)-glutathionyl-1,2-dihydronaphthalene (R07002, EC 2.5.1.18). Catalysed by glutathione S-transferase: gstt2 (102683966), mgst3a (102684073), mgst3b (102684327), 102685472, gsto1 (102690127), gstr (102690887), mgst1 (102695594), 102696601, 102696798, mgst2 (102697355); prostaglandin-H2 D-isomerase / glutathione transferase: hpgds (102686400); glutathione S-transferase P: 102694737, 102694931.
  (1R,2S)-Naphthalene 1,2-oxide => 1,2-Dihydronaphthalene-1,2-diol. (1R,2S)-Naphthalene 1,2-oxide + H2O <=> 1,2-Dihydronaphthalene-1,2-diol (R07013, EC 3.3.2.9). Catalysed by microsomal epoxide hydrolase: ephx1 (102682886), ephx5 (102687913).
  1,2-Dihydronaphthalene-1,2-diol => Naphthalene-1,2-diol. 1,2-Dihydronaphthalene-1,2-diol + NADP+ <=> Naphthalene-1,2-diol + NADPH + H+ (R07015, EC 1.3.1.20). Catalysed by dihydrodiol dehydrogenase / D-xylose 1-dehydrogenase (NADP): dhdh.2 (102692599).
  (1S,2R)-Naphthalene 1,2-oxide => (1R)-Glutathionyl-(2R)-hydroxy-1,2-dihydronaphthalene. (1S,2R)-Naphthalene 1,2-oxide + Glutathione <=> (1R)-Glutathionyl-(2R)-hydroxy-1,2-dihydronaphthalene (R07003, EC 2.5.1.18). Catalysed by glutathione S-transferase: gstt2, mgst3a, mgst3b, 102685472, gsto1, gstr, mgst1, 102696601, 102696798, mgst2; prostaglandin-H2 D-isomerase / glutathione transferase: hpgds; glutathione S-transferase P: 102694737, 102694931.
  (1S,2R)-Naphthalene 1,2-oxide => (1S)-Hydroxy-(2S)-glutathionyl-1,2-dihydronaphthalene. (1S,2R)-Naphthalene 1,2-oxide + Glutathione <=> (1S)-Hydroxy-(2S)-glutathionyl-1,2-dihydronaphthalene (R07004, EC 2.5.1.18). Catalysed by glutathione S-transferase: gstt2, mgst3a, mgst3b, 102685472, gsto1, gstr, mgst1, 102696601, 102696798, mgst2; prostaglandin-H2 D-isomerase / glutathione transferase: hpgds; glutathione S-transferase P: 102694737, 102694931.
  (1S,2R)-Naphthalene 1,2-oxide => 1,2-Dihydronaphthalene-1,2-diol. (1S,2R)-Naphthalene 1,2-oxide + H2O <=> 1,2-Dihydronaphthalene-1,2-diol (R07014, EC 3.3.2.9). Catalysed by microsomal epoxide hydrolase: ephx1, ephx5.
  1-Nitronaphthalene-7,8-oxide => 1-Nitro-7-hydroxy-8-glutathionyl-7,8-dihydronaphthalene. 1-Nitronaphthalene-7,8-oxide + Glutathione <=> 1-Nitro-7-hydroxy-8-glutathionyl-7,8-dihydronaphthalene (R07023, EC 2.5.1.18). Catalysed by glutathione S-transferase: gstt2, mgst3a, mgst3b, 102685472, gsto1, gstr, mgst1, 102696601, 102696798, mgst2; prostaglandin-H2 D-isomerase / glutathione transferase: hpgds; glutathione S-transferase P: 102694737, 102694931.
  1-Nitronaphthalene-7,8-oxide => 1-Nitro-7-glutathionyl-8-hydroxy-7,8-dihydronaphthalene. 1-Nitronaphthalene-7,8-oxide + Glutathione <=> 1-Nitro-7-glutathionyl-8-hydroxy-7,8-dihydronaphthalene (R07024, EC 2.5.1.18). Catalysed by glutathione S-transferase: gstt2, mgst3a, mgst3b, 102685472, gsto1, gstr, mgst1, 102696601, 102696798, mgst2; prostaglandin-H2 D-isomerase / glutathione transferase: hpgds; glutathione S-transferase P: 102694737, 102694931.
  1-Nitronaphthalene-5,6-oxide => 1-Nitro-5-hydroxy-6-glutathionyl-5,6-dihydronaphthalene. 1-Nitronaphthalene-5,6-oxide + Glutathione <=> 1-Nitro-5-hydroxy-6-glutathionyl-5,6-dihydronaphthalene (R07025, EC 2.5.1.18). Catalysed by glutathione S-transferase: gstt2, mgst3a, mgst3b, 102685472, gsto1, gstr, mgst1, 102696601, 102696798, mgst2; prostaglandin-H2 D-isomerase / glutathione transferase: hpgds; glutathione S-transferase P: 102694737, 102694931.
  1-Nitronaphthalene-5,6-oxide => 1-Nitro-5-glutathionyl-6-hydroxy-5,6-dihydronaphthalene. 1-Nitronaphthalene-5,6-oxide + Glutathione <=> 1-Nitro-5-glutathionyl-6-hydroxy-5,6-dihydronaphthalene (R07026, EC 2.5.1.18). Catalysed by glutathione S-transferase: gstt2, mgst3a, mgst3b, 102685472, gsto1, gstr, mgst1, 102696601, 102696798, mgst2; prostaglandin-H2 D-isomerase / glutathione transferase: hpgds; glutathione S-transferase P: 102694737, 102694931.
  1-Nitronaphthalene-5,6-oxide => 1-Nitro-5,6-dihydroxy-dihydronaphthalene. 1-Nitronaphthalene-5,6-oxide + H2O <=> 1-Nitro-5,6-dihydroxy-dihydronaphthalene (R07027, EC 3.3.2.9). Catalysed by microsomal epoxide hydrolase: ephx1, ephx5.
  Bromobenzene-3,4-oxide => 3,4-Dihydro-3-hydroxy-4-S-glutathionyl bromobenzene. Bromobenzene-3,4-oxide + Glutathione <=> 3,4-Dihydro-3-hydroxy-4-S-glutathionyl bromobenzene (R07069, EC 2.5.1.18). Catalysed by glutathione S-transferase: gstt2, mgst3a, mgst3b, 102685472, gsto1, gstr, mgst1, 102696601, 102696798, mgst2; prostaglandin-H2 D-isomerase / glutathione transferase: hpgds; glutathione S-transferase P: 102694737, 102694931.
  Bromobenzene-3,4-oxide => Bromobenzene-3,4-dihydrodiol. Bromobenzene-3,4-oxide + H2O <=> Bromobenzene-3,4-dihydrodiol (R07071, EC 3.3.2.9). Catalysed by microsomal epoxide hydrolase: ephx1, ephx5.
  Bromobenzene-2,3-oxide => 2,3-Dihydro-2-S-glutathionyl-3-hydroxy bromobenzene. Bromobenzene-2,3-oxide + Glutathione <=> 2,3-Dihydro-2-S-glutathionyl-3-hydroxy bromobenzene (R07070, EC 2.5.1.18). Catalysed by glutathione S-transferase: gstt2, mgst3a, mgst3b, 102685472, gsto1, gstr, mgst1, 102696601, 102696798, mgst2; prostaglandin-H2 D-isomerase / glutathione transferase: hpgds; glutathione S-transferase P: 102694737, 102694931.
  Bromobenzene-2,3-oxide => Bromobenzene-2,3-dihydrodiol. Bromobenzene-2,3-oxide + H2O <=> Bromobenzene-2,3-dihydrodiol (R07072, EC 3.3.2.9). Catalysed by microsomal epoxide hydrolase: ephx1, ephx5.
  Benzo[a]pyrene => Benzo[a]pyrene-4,5-oxide + Benzo[a]pyrene-9,10-oxide + Benzo[a]pyrene-7,8-oxide. Benzo[a]pyrene + NADPH + Oxygen + H+ <=> Benzo[a]pyrene-9,10-oxide + NADP+ + H2O (R07079, EC 1.14.14.1). Catalysed by cytochrome P450 family 1 subfamily B1: cyp1b1 (102695612).
  Benzo[a]pyrene-7,8-oxide => Benzo[a]pyrene-7,8-dihydrodiol. Benzo[a]pyrene-7,8-oxide + H2O <=> Benzo[a]pyrene-7,8-dihydrodiol (R07082, EC 3.3.2.9). Catalysed by microsomal epoxide hydrolase: ephx1, ephx5.
  Benzo[a]pyrene-7,8-dihydrodiol => 7,8-Dihydro-7-hydroxy-8-S-glutathionyl-benzo[a]pyrene. Benzo[a]pyrene-7,8-dihydrodiol + Glutathione <=> 7,8-Dihydro-7-hydroxy-8-S-glutathionyl-benzo[a]pyrene + H2O (R07084, EC 2.5.1.18). Catalysed by glutathione S-transferase: gstt2, mgst3a, mgst3b, 102685472, gsto1, gstr, mgst1, 102696601, 102696798, mgst2; prostaglandin-H2 D-isomerase / glutathione transferase: hpgds; glutathione S-transferase P: 102694737, 102694931.
  Benzo[a]pyrene-7,8-dihydrodiol => Benzo[a]pyrene-7,8-dihydrodiol-9,10-oxide. Benzo[a]pyrene-7,8-dihydrodiol + NADPH + Oxygen + H+ <=> Benzo[a]pyrene-7,8-dihydrodiol-9,10-oxide + NADP+ + H2O (R07085, EC 1.14.14.1). Catalysed by cytochrome P450 family 1 subfamily B1: cyp1b1.
  9-Hydroxybenzo[a]pyrene => 9-Hydroxybenzo[a]pyrene-4,5-oxide. 9-Hydroxybenzo[a]pyrene + NADPH + Oxygen + H+ <=> 9-Hydroxybenzo[a]pyrene-4,5-oxide + NADP+ + H2O (R07087, EC 1.14.14.1). Catalysed by cytochrome P450 family 1 subfamily B1: cyp1b1.
  Benzo[a]pyrene-4,5-oxide => 4,5-Dihydro-4-hydroxy-5-S-glutathionyl-benzo[a]pyrene. Benzo[a]pyrene-4,5-oxide + Glutathione <=> 4,5-Dihydro-4-hydroxy-5-S-glutathionyl-benzo[a]pyrene (R07083, EC 2.5.1.18). Catalysed by glutathione S-transferase: gstt2, mgst3a, mgst3b, 102685472, gsto1, gstr, mgst1, 102696601, 102696798, mgst2; prostaglandin-H2 D-isomerase / glutathione transferase: hpgds; glutathione S-transferase P: 102694737, 102694931.
  Benzo[a]pyrene => Benzo[a]pyrene-4,5-oxide + Benzo[a]pyrene-9,10-oxide + Benzo[a]pyrene-7,8-oxide. Benzo[a]pyrene + NADPH + Oxygen + H+ <=> Benzo[a]pyrene-7,8-oxide + NADP+ + H2O (R07080, EC 1.14.14.1). Catalysed by cytochrome P450 family 1 subfamily B1: cyp1b1.
  Benzo[a]pyrene => Benzo[a]pyrene-4,5-oxide + Benzo[a]pyrene-9,10-oxide + Benzo[a]pyrene-7,8-oxide. Benzo[a]pyrene + NADPH + Oxygen + H+ <=> Benzo[a]pyrene-4,5-oxide + NADP+ + H2O (R07081, EC 1.14.14.1). Catalysed by cytochrome P450 family 1 subfamily B1: cyp1b1.
  2,2-Dichloroacetaldehyde => S-(2,2-Dichloro-1-hydroxy)ethyl glutathione. 2,2-Dichloroacetaldehyde + Glutathione <=> S-(2,2-Dichloro-1-hydroxy)ethyl glutathione (R07091, EC 2.5.1.18). Catalysed by glutathione S-transferase: gstt2, mgst3a, mgst3b, 102685472, gsto1, gstr, mgst1, 102696601, 102696798, mgst2; prostaglandin-H2 D-isomerase / glutathione transferase: hpgds; glutathione S-transferase P: 102694737, 102694931.
  1,1-Dichloroethylene epoxide => 2-(S-Glutathionyl)acetyl chloride. 1,1-Dichloroethylene epoxide + Glutathione <=> 2-(S-Glutathionyl)acetyl chloride + Hydrochloric acid (R07092, EC 2.5.1.18). Catalysed by glutathione S-transferase: gstt2, mgst3a, mgst3b, 102685472, gsto1, gstr, mgst1, 102696601, 102696798, mgst2; prostaglandin-H2 D-isomerase / glutathione transferase: hpgds; glutathione S-transferase P: 102694737, 102694931.
  2-(S-Glutathionyl)acetyl chloride => 2-(S-Glutathionyl)acetyl glutathione. 2-(S-Glutathionyl)acetyl chloride + Glutathione <=> 2-(S-Glutathionyl)acetyl glutathione + Hydrochloric acid (R07094, EC 2.5.1.18). Catalysed by glutathione S-transferase: gstt2, mgst3a, mgst3b, 102685472, gsto1, gstr, mgst1, 102696601, 102696798, mgst2; prostaglandin-H2 D-isomerase / glutathione transferase: hpgds; glutathione S-transferase P: 102694737, 102694931.
  Chloroacetyl chloride => S-(2-Chloroacetyl)glutathione. Chloroacetyl chloride + Glutathione <=> S-(2-Chloroacetyl)glutathione + Hydrochloric acid (R07093, EC 2.5.1.18). Catalysed by glutathione S-transferase: gstt2, mgst3a, mgst3b, 102685472, gsto1, gstr, mgst1, 102696601, 102696798, mgst2; prostaglandin-H2 D-isomerase / glutathione transferase: hpgds; glutathione S-transferase P: 102694737, 102694931.
  Chloral hydrate => Trichloroacetate. Chloral hydrate + NAD+ <=> Trichloroacetate + NADH + H+ (R07104, EC 1.2.1.5). Catalysed by aldehyde dehydrogenase (NAD(P)+): aldh3b4 (102682479).
  Chloral hydrate => Trichloroethanol. Chloral hydrate + NADH + H+ <=> Trichloroethanol + NAD+ + H2O (R07105, EC 1.1.1.1). Catalysed by S-(hydroxymethyl)glutathione dehydrogenase / alcohol dehydrogenase: 102685513, 102690327, 102695719, 102696963.
  Trichloroethanol <=> Trichloroethanol glucuronide. Trichloroethanol + UDP-glucuronate <=> Trichloroethanol glucuronide + UDP (R07106, EC 2.4.1.17). Catalysed by glucuronosyltransferase: cfap126 (102686996), 102687739, 102693367, 102693566, 107078835.
  Trichloroethene => S-(1,2-Dichlorovinyl)glutathione. Trichloroethene + Glutathione <=> S-(1,2-Dichlorovinyl)glutathione + Hydrochloric acid (R07100, EC 2.5.1.18). Catalysed by glutathione S-transferase: gstt2, mgst3a, mgst3b, 102685472, gsto1, gstr, mgst1, 102696601, 102696798, mgst2; prostaglandin-H2 D-isomerase / glutathione transferase: hpgds; glutathione S-transferase P: 102694737, 102694931.
  2-Bromoacetaldehyde => S-(Formylmethyl)glutathione. 2-Bromoacetaldehyde + Glutathione <=> S-(Formylmethyl)glutathione + Hydrobromic acid (R07116, EC 2.5.1.18). Catalysed by glutathione S-transferase: gstt2, mgst3a, mgst3b, 102685472, gsto1, gstr, mgst1, 102696601, 102696798, mgst2; prostaglandin-H2 D-isomerase / glutathione transferase: hpgds; glutathione S-transferase P: 102694737, 102694931.
  1,2-Dibromoethane => Glutathione episulfonium ion. 1,2-Dibromoethane + Glutathione + H+ <=> Glutathione episulfonium ion + 2 Hydrobromic acid (R07113, EC 2.5.1.18). Catalysed by glutathione S-transferase: gstt2, mgst3a, mgst3b, 102685472, gsto1, gstr, mgst1, 102696601, 102696798, mgst2; prostaglandin-H2 D-isomerase / glutathione transferase: hpgds; glutathione S-transferase P: 102694737, 102694931.
  Aflatoxin B1-exo-8,9-epoxide => Aflatoxin B1exo-8,9-epoxide-GSH. Aflatoxin B1-exo-8,9-epoxide + Glutathione <=> Aflatoxin B1exo-8,9-epoxide-GSH (R09409, EC 2.5.1.18). Catalysed by glutathione S-transferase: gstt2, mgst3a, mgst3b, 102685472, gsto1, gstr, mgst1, 102696601, 102696798, mgst2; prostaglandin-H2 D-isomerase / glutathione transferase: hpgds; glutathione S-transferase P: 102694737, 102694931.
  Aflatoxin B1-exo-8,9-epoxide => Aflatoxin B1 diol. Aflatoxin B1-exo-8,9-epoxide + H2O <=> Aflatoxin B1 diol (R09410, EC 3.3.2.9). Catalysed by microsomal epoxide hydrolase: ephx1, ephx5.
  Aflatoxin B1 dialdehyde <=> 1,2,3,4-Tetrahydro-alpha,7-dihydroxy-beta-(hydroxymethyl)-9-methoxy-3,4-dioxocyclopenta[c][1]benzopyran-6-propanal (R09412). Catalysed by aflatoxin B1 aldehyde reductase: akr7a3 (102683354).
  1,2,3,4-Tetrahydro-alpha,7-dihydroxy-beta-(hydroxymethyl)-9-methoxy-3,4-dioxocyclopenta[c][1]benzopyran-6-propanal <=> 6-[2,3-Dihydroxy-1-(hydroxymethyl)propyl]-1,2-dihydro-7-hydroxy-9-methoxy-cyclopenta[c][1]benzopyran-3,4-dione (R09414). Catalysed by aflatoxin B1 aldehyde reductase: akr7a3.
  Aflatoxin B1 dialdehyde <=> alpha-(1,2-Dihydroxyethyl)-1,2,3,4-tetrahydro-7-hydroxy-9-methoxy-3,4-dioxocyclopenta[c][1]benzopyran-6-acetaldehyde (R09413). Catalysed by aflatoxin B1 aldehyde reductase: akr7a3.
  alpha-(1,2-Dihydroxyethyl)-1,2,3,4-tetrahydro-7-hydroxy-9-methoxy-3,4-dioxocyclopenta[c][1]benzopyran-6-acetaldehyde <=> 6-[2,3-Dihydroxy-1-(hydroxymethyl)propyl]-1,2-dihydro-7-hydroxy-9-methoxy-cyclopenta[c][1]benzopyran-3,4-dione (R09415). Catalysed by aflatoxin B1 aldehyde reductase: akr7a3.
  7,12-Dimethylbenz[a]anthracene => 1a,11b-Dihydro-4,9-dimethylbenz[a]anthra[3,4-b]oxirene. 7,12-Dimethylbenz[a]anthracene + Oxygen + NADPH + H+ <=> 1a,11b-Dihydro-4,9-dimethylbenz[a]anthra[3,4-b]oxirene + H2O + NADP+ (R09416, EC 1.14.14.1). Catalysed by cytochrome P450 family 1 subfamily B1: cyp1b1.
  1a,11b-Dihydro-4,9-dimethylbenz[a]anthra[3,4-b]oxirene => trans-3,4-Dihydro-3,4-dihydroxy-7,12-dimethylbenz[a]anthracene. 1a,11b-Dihydro-4,9-dimethylbenz[a]anthra[3,4-b]oxirene + H2O <=> trans-3,4-Dihydro-3,4-dihydroxy-7,12-dimethylbenz[a]anthracene (R09417, EC 3.3.2.9). Catalysed by microsomal epoxide hydrolase: ephx1, ephx5.
  trans-3,4-Dihydro-3,4-dihydroxy-7,12-dimethylbenz[a]anthracene => (1aalpha,2beta,3alpha,11calpha)-1a,2,3,11c-Tetrahydro-6,11-dimethylbenzo[6,7]phenanthro[3,4-b]oxirene-2,3-diol. trans-3,4-Dihydro-3,4-dihydroxy-7,12-dimethylbenz[a]anthracene + Oxygen + NADPH + H+ <=> (1aalpha,2beta,3alpha,11calpha)-1a,2,3,11c-Tetrahydro-6,11-dimethylbenzo[6,7]phenanthro[3,4-b]oxirene-2,3-diol + H2O + NADP+ (R09418, EC 1.14.14.1). Catalysed by cytochrome P450 family 1 subfamily B1: cyp1b1.
  4-(N-Nitrosomethylamino)-1-(3-pyridyl)-1-butanone => 4-(Methylnitrosamino)-1-(3-pyridyl)-1-butanol. 4-(N-Nitrosomethylamino)-1-(3-pyridyl)-1-butanone + NADPH + H+ <=> 4-(Methylnitrosamino)-1-(3-pyridyl)-1-butanol + NADP+ (R09420, EC 1.1.1.146, 1.1.1.184). Catalysed by carbonyl reductase 1: cbr1 (102683960); corticosteroid 11-beta-dehydrogenase isozyme 1: hsd11b1la (102687863).
  Links 4-(Methylnitrosamino)-1-(3-pyridyl)-1-butanol and 4-(Methylnitrosamino)-1-(3-pyridyl)-1-butanol glucuronide. 4-(Methylnitrosamino)-1-(3-pyridyl)-1-butanol + UDP-glucuronate <=> 4-(Methylnitrosamino)-1-(3-pyridyl)-1-butanol glucuronide + UDP (R09426, EC 2.4.1.17). Catalysed by glucuronosyltransferase: cfap126, 102687739, 102693367, 102693566, 107078835.
  Links 4-(Methylnitrosamino)-1-(3-pyridyl)-1-butanol and NNAL-N-glucuronide. 4-(Methylnitrosamino)-1-(3-pyridyl)-1-butanol + UDP-glucuronate <=> NNAL-N-glucuronide + UDP (R09427, EC 2.4.1.17). Catalysed by glucuronosyltransferase: cfap126, 102687739, 102693367, 102693566, 107078835.
  7,12-Dimethylbenz[a]anthracene => 7,12-Dimethylbenz[a]anthracene 5,6-oxide. 7,12-Dimethylbenz[a]anthracene + Oxygen + NADPH + H+ <=> 7,12-Dimethylbenz[a]anthracene 5,6-oxide + H2O + NADP+ (R09442, EC 1.14.14.1). Catalysed by cytochrome P450 family 1 subfamily B1: cyp1b1.
  7,12-Dimethylbenz[a]anthracene 5,6-oxide => trans-5,6-Dihydro-5,6-dihydroxy-7,12-dimethylbenz[a]anthracene. 7,12-Dimethylbenz[a]anthracene 5,6-oxide + H2O <=> trans-5,6-Dihydro-5,6-dihydroxy-7,12-dimethylbenz[a]anthracene (R09443, EC 3.3.2.9). Catalysed by microsomal epoxide hydrolase: ephx1, ephx5.
